Vitamin B6 metabolism in Muribaculaceae bacterium sp6 (metagenomic species pangenome msp_0199)
Subsystem of Gut microbiome atlas model msp_0199, a genome-scale metabolic model of Muribaculaceae bacterium sp6 (metagenomic species pangenome msp_0199). It holds 7 reactions.
The model file names no subsystems; reactions are grouped by the subsystem or pathway that their identifiers have in BiGG, VMH, KEGG or MetaCyc, so a group may be only a fragment of its pathway.

reaction | equation | compartment | EC | gene rule | PMID
rxn00124: ATP:pyridoxal 5'-phosphotransferase | ATP + Pyridoxal -> ADP + Pyridoxal phosphate | cytosol | 2.7.1.35 | - | -
rxn02939: 4-phospho-D-erythronate:NAD+ 2-oxidoreductase | NAD + 4-Phosphoerythronate <-> NADH + H+ + 2-Oxo-3-hydroxy-4-phosphobutanoate | cytosol | 1.1.1.290 | - | -
rxn03445: O-Phospho-4-hydroxy-L-threonine:2-oxoglutarate aminotransferase | 2-Oxoglutarate + 4-(Phosphonooxy)-threonine <-> L-Glutamate + 2-Oxo-3-hydroxy-4-phosphobutanoate | cytosol | 2.6.1.52 | - | -
rxn03446: O-Phospho-4-hydroxy-L-threonine phospho-lyase (adding water) | H2O + 4-(Phosphonooxy)-threonine -> Phosphate + H+ + 4-Hydroxy-L-threonine | cytosol | 4.2.3.1 | - | -
rxn03951: NAD-dependent threonine 4-phosphate dehydrogenase | NAD + 4-(Phosphonooxy)-threonine <-> NADH + H+ + 2-Amino-3-oxo-4-phosphonooxybutyrate | cytosol | 1.1.1.262 | - | -
rxn05116 | H+ + 2-Amino-3-oxo-4-phosphonooxybutyrate -> CO2 + 3-Amino-2-oxopropyl phosphate | cytosol | - | - | -
rxn04070: pyridoxine 5'-phosphate synthase | 1-deoxy-D-xylulose5-phosphate + 3-Amino-2-oxopropyl phosphate -> 2 H2O + Phosphate + 2 H+ + Pyridoxine phosphate | cytosol | 2.6.99.2 | - | -